Organism: Lupinus albus
Source: MapMan bin assignment (PLAZA 5.0)

Type-I prenyltransferase heterodimer (3):
Lalb_Chr02g0160341, Lalb_Chr10g0091731, Lalb_Chr22g0352181

Farnesyl-L-cysteine lyase (1):
Lalb_Chr23g0272691

MapMan bin: Protein modification > lipidation > Cys-linked prenylation
Identifier: 18.3.2
Parent bin: Protein modification > lipidation
Child terms with annotated genes: Protein modification > lipidation > Cys-linked prenylation > type-I protein prenyltransferase heterodimer (3); Protein modification > lipidation > Cys-linked prenylation > farnesyl-L-cysteine lyase (FLCY) (1)
